Organism: Vespula germanica. Proteins placed by automatic annotation (unreviewed entries).

Other members. Genes: HZH68_012435 (A0A834JHJ9)

Pathway: L-lysine degradation via saccharopine pathway (amino-acid degradation) in Vespula germanica.
